Organism: Oropetium thomaeum
Source: MapMan bin assignment (PLAZA 5.0)

Methylesterase (26):
Ot_Chr1_g20959 Ot_Chr1_gn30864 Ot_Chr2_g05820 Ot_Chr2_g17256 Ot_Chr3_g11842 Ot_Chr3_g12457 Ot_Chr3_g22847 Ot_Chr3_g22848 Ot_Chr3_g22909 Ot_Chr3_gn34113 Ot_Chr3_gn34239 Ot_Chr3_gn34391 Ot_Chr4_g01062 Ot_Chr4_g08386 Ot_Chr4_g19769 Ot_Chr5_g05329 Ot_Chr5_gn36170 Ot_Chr6_g01839 Ot_Chr6_g20845 Ot_Chr6_gn36823 Ot_Chr6_gn36952 Ot_Chr7_g10222 Ot_Chr7_g16799 Ot_Chr9_g02169 Ot_Chr9_g02170
Ot_Chr9_g13988

MapMan bin: Cell wall organisation > pectin > homogalacturonan > modification and degradation
Identifier: 21.3.1.2
Parent bin: Cell wall organisation > pectin > homogalacturonan
Child terms with annotated genes: Cell wall organisation > pectin > homogalacturonan > modification and degradation > pectin methylesterase (26)
